EMBL GEMs Paenibacillus oryzae 1DrF 4: Starch metabolism
Organism: Paenibacillus oryzae 1DrF 4
3 reactions and 2 genes.
The model file names no subsystems; reactions are grouped by the subsystem or pathway that their identifiers have in BiGG, VMH, KEGG or MetaCyc, so a group may be only a fragment of its pathway.

- 499 H2O + Starch n=1200 repeat units (300 repeat units amylose, 900 repeat units amylopectin, corresponds to potatoe starch) => 100 D-Glucose + 100 Maltose + 300 Maltotriose in the extracellular space. Starch hydrolysis by alpha-1,4-amylase and alpha-1,6 pullulanase, encoded by WP_068682186.1 and WP_082967307.1.
- 199 H2O + Amylose (n=300 repeat units, alpha-1,4-glc) => 100 D-Glucose + 100 Maltose in the extracellular space. Amylose hydrolysis by alpha-1,4-amylase, encoded by WP_068682186.1.
- 399 H2O + Pullulan (n=1200 repeat units, alpha-1,4 and alph-1,6 bounds) => 400 Maltotriose in the extracellular space. Pullulane hydrolysis by alpha-1,6 pullulanase and ?, encoded by WP_082967307.1.